Histidine metabolism - Citrobacter portucalensis
KEGG pathway cpot00340
Organism: Citrobacter portucalensis (Prokaryotes > Bacteria > Enterobacteria > Citrobacter)
Genes are placed on KEGG's reference pathway by orthology. The organism may not use every step.
Class: Metabolism > Amino acid metabolism

[Histidine biosynthesis, PRPP => histidine (module M00026, complete in this genome)]
1. 5-Phospho-alpha-D-ribose 1-diphosphate <=> 1-(5-Phospho-D-ribosyl)-ATP. 1-(5-Phospho-D-ribosyl)-ATP + Diphosphate <=> ATP + 5-Phospho-alpha-D-ribose 1-diphosphate (R01071, EC 2.4.2.17). Catalysed by ATP phosphoribosyltransferase: hisG (FOB25_20365).
2. 1-(5-Phospho-D-ribosyl)-ATP => Phosphoribosyl-AMP. 1-(5-Phospho-D-ribosyl)-ATP + H2O <=> Phosphoribosyl-AMP + Diphosphate (R04035, EC 3.6.1.31). Catalysed by phosphoribosyl-AMP cyclohydrolase / phosphoribosyl-ATP pyrophosphohydrolase: FOB25_20330.
3. Phosphoribosyl-AMP => 5-(5-Phospho-D-ribosylaminoformimino)-1-(5-phosphoribosyl)-imidazole-4-carboxamide. Phosphoribosyl-AMP + H2O <=> 5-(5-Phospho-D-ribosylaminoformimino)-1-(5-phosphoribosyl)-imidazole-4-carboxamide (R04037, EC 3.5.4.19). Catalysed by phosphoribosyl-AMP cyclohydrolase / phosphoribosyl-ATP pyrophosphohydrolase: FOB25_20330.
4. 5-(5-Phospho-D-ribosylaminoformimino)-1-(5-phosphoribosyl)-imidazole-4-carboxamide <=> N-(5'-Phospho-D-1'-ribulosylformimino)-5-amino-1-(5''-phospho-D-ribosyl)-4-imidazolecarboxamide (R04640, EC 5.3.1.16). Catalysed by phosphoribosylformimino-5-aminoimidazole carboxamide ribotide isomerase: hisA (FOB25_20340).
5. N-(5'-Phospho-D-1'-ribulosylformimino)-5-amino-1-(5''-phospho-D-ribosyl)-4-imidazolecarboxamide => D-erythro-1-(Imidazol-4-yl)glycerol 3-phosphate. N-(5'-Phospho-D-1'-ribulosylformimino)-5-amino-1-(5''-phospho-D-ribosyl)-4-imidazolecarboxamide + L-Glutamine <=> D-erythro-1-(Imidazol-4-yl)glycerol 3-phosphate + 1-(5'-Phosphoribosyl)-5-amino-4-imidazolecarboxamide + L-Glutamate (R04558, EC 4.3.2.10). Catalysed by imidazole glycerol-phosphate synthase subunit HisF: hisF (FOB25_20335); imidazole glycerol-phosphate synthase subunit HisH: hisH (FOB25_20345).
6. D-erythro-1-(Imidazol-4-yl)glycerol 3-phosphate => 3-(Imidazol-4-yl)-2-oxopropyl phosphate. D-erythro-1-(Imidazol-4-yl)glycerol 3-phosphate <=> 3-(Imidazol-4-yl)-2-oxopropyl phosphate + H2O (R03457, EC 4.2.1.19). Catalysed by imidazoleglycerol-phosphate dehydratase / histidinol-phosphatase: hisB (FOB25_20350).
7. 3-(Imidazol-4-yl)-2-oxopropyl phosphate <=> L-Histidinol phosphate. L-Histidinol phosphate + 2-Oxoglutarate <=> 3-(Imidazol-4-yl)-2-oxopropyl phosphate + L-Glutamate (R03243, EC 2.6.1.9). Catalysed by histidinol-phosphate aminotransferase: hisC (FOB25_20355).
8. L-Histidinol phosphate => L-Histidinol. L-Histidinol phosphate + H2O <=> L-Histidinol + Orthophosphate (R03013, EC 3.1.3.15). Catalysed by imidazoleglycerol-phosphate dehydratase / histidinol-phosphatase: hisB.
9. L-Histidinol => L-Histidinal. L-Histidinol + NAD+ <=> L-Histidinal + NADH + H+ (R03012, EC 1.1.1.23). Catalysed by histidinol dehydrogenase: hisD (FOB25_20360).
10. L-Histidinal => L-Histidine. L-Histidinal + H2O + NAD+ <=> L-Histidine + NADH + H+ (R01163, EC 1.1.1.23). Catalysed by histidinol dehydrogenase: hisD.

[Histidine degradation, histidine => N-formiminoglutamate => glutamate (module M00045, complete in this genome)]
1. L-Histidine => Urocanate. L-Histidine <=> Urocanate + Ammonia (R01168, EC 4.3.1.3). Catalysed by histidine ammonia-lyase: hutH (FOB25_03800).
2. Urocanate => 4-Imidazolone-5-propanoate. 4-Imidazolone-5-propanoate <=> Urocanate + H2O (R02914, EC 4.2.1.49). Catalysed by urocanate hydratase: hutU (FOB25_03805).
3. 4-Imidazolone-5-propanoate => N-Formimino-L-glutamate. 4-Imidazolone-5-propanoate + H2O <=> N-Formimino-L-glutamate (R02288, EC 3.5.2.7). Catalysed by imidazolonepropionase: FOB25_03820.
4. N-Formimino-L-glutamate => N-Formyl-L-glutamate. Reaction R02286. No gene is listed for this step.
5. N-Formyl-L-glutamate => L-Glutamate. Reaction R00525. No gene is listed for this step.
Alternative to steps 4-5: N-Formimino-L-glutamate => L-Glutamate. N-Formimino-L-glutamate + H2O <=> L-Glutamate + Formamide (R02285, EC 3.5.3.8). Catalysed by formiminoglutamase: FOB25_03815.

[Further reactions]
L-Glutamate + L-Cysteine => gamma-L-Glutamyl-L-cysteine. ATP + L-Glutamate + L-Cysteine <=> ADP + Orthophosphate + gamma-L-Glutamyl-L-cysteine (R00894, EC 6.3.2.2). Catalysed by glutamate---cysteine ligase: gshA (FOB25_16840).

[Modules complete in this genome]
Histidine biosynthesis, PRPP => histidine (M00026)
Histidine degradation, histidine => N-formiminoglutamate => glutamate (M00045)
